# Protein biosynthesis > ribosome biogenesis > large ribosomal subunit (LSU) > LSU processome > pre-60S ribosomal subunit nuclear export > ATP-dependent export factor (MDN1)

Organism: Spirodela polyrhiza
Source: MapMan bin assignment (PLAZA 5.0)

Genes assigned to this bin (1):
- Spipo5G0034900

Identifier: 17.1.2.2.2.4
Parent bin: Protein biosynthesis > ribosome biogenesis > large ribosomal subunit (LSU) > LSU processome > pre-60S ribosomal subunit nuclear export
